# Sulfur metabolism - Paenilisteria weihenstephanensis
KEGG pathway lwi00920
Organism: Paenilisteria weihenstephanensis (Prokaryotes > Bacteria > Bacilli > Paenilisteria)
Projected from a reference pathway through KEGG orthologs, so not all of it need apply to this organism.
Class: Metabolism > Energy metabolism

Sulfur is an essential element for life and the metabolism of organic sulfur compounds plays an important role in the global sulfur cycle. Sulfur occurs in various oxidation states ranging from +6 in sulfate to -2 in sulfide (H2S). Sulfate reduction can occur in both an energy consuming assimilatory pathway and an energy producing dissimilatory pathway. The assimilatory pathway, which is found in a wide range of organisms, produces reduced sulfur compounds for the biosynthesis of S-containing amino acids and does not lead to direct excretion of sulfide. In the dissimilatory pathway, which is restricted to obligatory anaerobic bacterial and archaeal lineages, sulfate (or sulfur) is the terminal electron acceptor of the respiratory chain producing large quantities of inorganic sulfide. Both pathways start from the activation of sulfate by reaction with ATP to form adenylyl sulfate (APS). In the assimilatory pathway APS is converted to 3'-phosphoadenylyl sulfate (PAPS) and then reduced to sulfite, and sulfite is further reduced to sulfide by the assimilatory sulfite reductase. In the dissimilatory pathway APS is directly reduced to sulfite, and sulfite is further reduced to sulfide by the dissimilatory sulfite reductase. The capacity for oxidation of sulfur is quite widespread among bacteria and archaea, comprising phototrophs and chemolithoautotrophs. The SOX (sulfur-oxidation) system is a well-known sulfur oxidation pathway and is found in both photosynthetic and non-photosynthetic sulfur-oxidizing bacteria. Green sulfur bacteria and purple sulfur bacteria carry out anoxygenic photosynthesis with reduced sulfur compounds such as sulfide and elemental sulfur, as well as thiosulfate (in some species with the SOX system), as the electron donor for photoautotrophic growth. In some chemolithoautotrophic sulfur oxidizers (such as Thiobacillus denitrificans), it has been suggested that dissimilatory sulfur reduction enzymes operate in the reverse direction, forming a sulfur oxidation pathway from sulfite to APS and then to sulfate.

Cysteine biosynthesis, serine => cysteine (module M00021, complete in this genome):
(1) L-Serine => O-Acetyl-L-serine. L-Serine + Acetyl-CoA <=> O-Acetyl-L-serine + CoA (R00586, EC 2.3.1.30). Catalysed by serine O-acetyltransferase: UE46_01560.
(2) O-Acetyl-L-serine + Hydrogen sulfide => L-Cysteine. O-Acetyl-L-serine + Hydrogen sulfide <=> L-Cysteine + Acetate (R00897, EC 2.5.1.47). Catalysed by cysteine synthase: UE46_01365.

Further reactions:
Thiosulfate => Tetrathionate. 2 Thiosulfate + Decylubiquinone <=> Tetrathionate + Decylubiquinol (R07177, EC 1.8.5.2). Catalysed by thiosulfate dehydrogenase (quinone) large subunit: UE46_05515.
3'-Phosphoadenylyl sulfate => Adenylyl sulfate. 3'-Phosphoadenylyl sulfate + H2O <=> Adenylyl sulfate + Orthophosphate (R00508, EC 3.1.3.7). Catalysed by bifunctional oligoribonuclease and PAP phosphatase NrnA: UE46_09805.
O-Succinyl-L-homoserine + Hydrogen sulfide => Succinate + L-Homocysteine. O-Succinyl-L-homoserine + Hydrogen sulfide <=> L-Homocysteine + Succinate (R01288, EC 2.5.1.48). Catalysed by cystathionine gamma-synthase: UE46_10350.
L-Homoserine => O-Succinyl-L-homoserine. Succinyl-CoA + L-Homoserine <=> CoA + O-Succinyl-L-homoserine (R01777, EC 2.3.1.46). Catalysed by homoserine O-acetyltransferase/O-succinyltransferase: UE46_03810.
Alkanesulfonate => Sulfite. Alkanesulfonate + Reduced FMN + Oxygen <=> Aldehyde + FMN + Sulfite + H2O (R07210, EC 1.14.14.5). Catalysed by FMN reductase: UE46_05435, UE46_14345.
Methanesulfonic acid => Sulfite. Methanesulfonic acid + Reduced FMN + Oxygen <=> FMN + Sulfite + H2O + Formaldehyde (R10206, EC 1.14.14.34, 1.14.14.5). Catalysed by FMN reductase: UE46_05435, UE46_14345.

Modules complete in this genome:
Cysteine biosynthesis, serine => cysteine (M00021)
